Organism: Paecilomyces variotii. Proteins placed by automatic annotation (unreviewed entries).

Member: 2-methoxy-6-polyprenyl-1,4-benzoquinol methylase (EC 2.1.1.201). Genes: COQ5 (C8Q69DRAFT_471514, A0A443HSI1)
  a 2-methoxy-6-(all-trans-polyprenyl)benzene-1,4-diol + S-adenosyl-L-methionine = a 5-methoxy-2-methyl-3-(all-trans-polyprenyl)benzene-1,4-diol + S-adenosyl-L-homocysteine + H(+) [RHEA:28286]
Member: 3-demethylubiquinol 3-O-methyltransferase (EC 2.1.1.64); polyprenyldihydroxybenzoate methyltransferase (EC 2.1.1.114). Genes: COQ3 (C8Q69DRAFT_421386, A0A443HNA4)
  a 3-demethylubiquinol + S-adenosyl-L-methionine = a ubiquinol + S-adenosyl-L-homocysteine + H(+) [RHEA:44380]
  a 3-demethylubiquinone + S-adenosyl-L-methionine = a ubiquinone + S-adenosyl-L-homocysteine [RHEA:81215]
  a 3,4-dihydroxy-5-(all-trans-polyprenyl)benzoate + S-adenosyl-L-methionine = a 4-hydroxy-3-methoxy-5-(all-trans-polyprenyl)benzoate + S-adenosyl-L-homocysteine + H(+) [RHEA:44452]
Member: 4-hydroxybenzoate polyprenyltransferase (EC 2.5.1.39). Genes: C8Q69DRAFT_454907 (A0A443HZT1)
  an all-trans-polyprenyl diphosphate + 4-hydroxybenzoate = a 4-hydroxy-3-(all-trans-polyprenyl)benzoate + diphosphate [RHEA:44504]
Member: 3-demethoxyubiquinol 3-hydroxylase (EC 1.14.99.60). Genes: COQ7 (C8Q69DRAFT_464441, A0A443HWL7)
  a 5-methoxy-2-methyl-3-(all-trans-polyprenyl)benzene-1,4-diol + AH2 + O2 = a 3-demethylubiquinol + A + H2O [RHEA:50908]
Member: 4-hydroxy-3-methoxy-5-polyprenylbenzoate decarboxylase (EC 4.1.1.130). Genes: COQ4 (C8Q69DRAFT_3689, A0A443I482)
  a 4-hydroxy-3-methoxy-5-(all-trans-polyprenyl)benzoate + H(+) = a 2-methoxy-6-(all-trans-polyprenyl)phenol + CO2 [RHEA:81179]
Member: 4-hydroxy-3-polyprenylbenzoate 5-hydroxylase (EC 1.14.15.45); 2-methoxy-6-polyprenylphenol 4-hydroxylase (EC 1.14.15.46). Genes: COQ6 (C8Q69DRAFT_64090, A0A443HN53)
  a 4-hydroxy-3-(all-trans-polyprenyl)benzoate + 2 reduced [2Fe-2S]-[ferredoxin] + O2 + 2 H(+) = a 3,4-dihydroxy-5-(all-trans-polyprenyl)benzoate + 2 oxidized [2Fe-2S]-[ferredoxin] + H2O [RHEA:81195]
  a 2-methoxy-6-(all-trans-polyprenyl)phenol + 2 reduced [2Fe-2S]-[ferredoxin] + O2 + 2 H(+) = a 2-methoxy-6-(all-trans-polyprenyl)benzene-1,4-diol + 2 oxidized [2Fe-2S]-[ferredoxin] + H2O [RHEA:81183]
Other members. Genes: C8Q69DRAFT_493371 (A0A443HLP3)

Pathway: ubiquinone biosynthesis (cofactor biosynthesis) in Paecilomyces variotii.
